UDP-N-acetyl-alpha-D-glucosamine biosynthesis in Gillisella taibaishanensis

Class: Nucleotide-sugar biosynthesis. Proteins placed by automatic annotation (unreviewed entries).

Sub-pathway: UDP-N-acetyl-alpha-D-glucosamine from N-acetyl-alpha-D-glucosamine 1-phosphate
Step 1 of 1: UDP-N-acetylglucosamine diphosphorylase (EC 2.7.7.23); glucosamine-1-phosphate N-acetyltransferase (EC 2.3.1.157). Genes: glmU (BJF91_09220, A0A1Q9A1F3)
  N-acetyl-alpha-D-glucosamine 1-phosphate + UTP + H(+) = UDP-N-acetyl-alpha-D-glucosamine + diphosphate [RHEA:13509]
  alpha-D-glucosamine 1-phosphate + acetyl-CoA = N-acetyl-alpha-D-glucosamine 1-phosphate + CoA + H(+) [RHEA:13725]
